FAD biosynthesis in Bifidobacterium tissieri

Class: Cofactor biosynthesis. Proteins placed by automatic annotation (unreviewed entries).

Sub-pathway: FAD from FMN
Step 1 of 1: FAD synthase (EC 2.7.7.2); riboflavin kinase (EC 2.7.1.26). Genes: BTIS_0559 (A0A261FIF3)
  FMN + ATP + H(+) = FAD + diphosphate [RHEA:17237]
  riboflavin + ATP = FMN + ADP + H(+) [RHEA:14357]
